# Lysine degradation - Gloeobacter kilaueensis
KEGG pathway glj00310
Organism: Gloeobacter kilaueensis (Prokaryotes > Bacteria > Cyanobacteriota > Gloeobacter)
Genes are placed on KEGG's reference pathway by orthology. The organism may not use every step.
Class: Metabolism > Amino acid metabolism

Reactions
* 5-Oxopentanoate <=> Glutarate. 5-Oxopentanoate + NAD+ + H2O <=> Glutarate + NADH + H+ (R02401, EC 1.2.1.20). Catalysed by succinate-semialdehyde dehydrogenase / glutarate-semialdehyde dehydrogenase: gabD (GKIL_3120).
* (S)-2-Hydroxyglutarate => 2-Oxoglutarate. (S)-2-Hydroxyglutarate + Quinone <=> 2-Oxoglutarate + Hydroquinone (R12217, EC 1.1.5.13). Catalysed by (S)-2-hydroxyglutarate dehydrogenase: lhgO (GKIL_1380).
* L-2-Aminoadipate 6-semialdehyde <=> L-2-Aminoadipate (R13037). Catalysed by L-aminoadipate-semialdehyde dehydrogenase: gabD2 (GKIL_2344).
* Enzyme N6-(dihydrolipoyl)lysine => Enzyme N6-(lipoyl)lysine. Enzyme N6-(dihydrolipoyl)lysine + NAD+ <=> Enzyme N6-(lipoyl)lysine + NADH + H+ (R07618, EC 1.8.1.4). Catalysed by dihydrolipoyl dehydrogenase: lpd (GKIL_2775).
